A KEGG organism pathway
Organism: Mesoterricola sediminis (Prokaryotes > Bacteria > Acidobacteriota > Mesoterricola)
Genes are placed on KEGG's reference pathway by orthology. The organism may not use every step.

Reactions
L-Glutamate => L-Glutamyl 5-phosphate. ATP + L-Glutamate <=> ADP + L-Glutamyl 5-phosphate (R00239, EC 2.7.2.11). Catalysed by glutamate 5-kinase: METESE_31430.
L-Glutamyl 5-phosphate => L-Glutamate 5-semialdehyde. L-Glutamate 5-semialdehyde + Orthophosphate + NADP+ <=> L-Glutamyl 5-phosphate + NADPH + H+ (R03313, EC 1.2.1.41). Catalysed by glutamate-5-semialdehyde dehydrogenase: proA (METESE_31440).

The pathway described above: Carbapenem biosynthesis - Mesoterricola sediminis
KEGG pathway msea00332
Class: Metabolism > Biosynthesis of other secondary metabolites
